Organism: Volucribacter psittacicida. Proteins placed by automatic annotation (unreviewed entries).

Member: acyl phosphate:glycerol-3-phosphate acyltransferase (EC 2.3.1.275). Genes: plsY (EV694_1625, A0A4R1FSN8)
  an acyl phosphate + sn-glycerol 3-phosphate = a 1-acyl-sn-glycero-3-phosphate + phosphate [RHEA:34075]
Member: phosphate acyltransferase (EC 2.3.1.274). Genes: plsX (EV694_2015, A0A4R1FU41)
  a fatty acyl-[ACP] + phosphate = an acyl phosphate + holo-[ACP] [RHEA:42292]

Pathway: phospholipid metabolism (lipid metabolism) in Volucribacter psittacicida.
